Organism: Noviherbaspirillum denitrificans. Proteins placed by automatic annotation (unreviewed entries).

Sub-pathway: adenosylcobalamin from cob(II)yrinate a,c-diamide
Step 2 of 7: corrinoid adenosyltransferase (EC 2.5.1.17). Genes: AYR66_10350 (A0A254TEU0)
  2 cob(II)alamin + reduced [electron-transfer flavoprotein] + 2 ATP = 2 adenosylcob(III)alamin + 2 triphosphate + oxidized [electron-transfer flavoprotein] + 3 H(+) [RHEA:28671]
  2 cob(II)yrinate a,c diamide + reduced [electron-transfer flavoprotein] + 2 ATP = 2 adenosylcob(III)yrinate a,c-diamide + 2 triphosphate + oxidized [electron-transfer flavoprotein] + 3 H(+) [RHEA:11528]
Step 5 of 7: adenosylcobinamide-phosphate guanylyltransferase (EC 2.7.7.62); adenosylcobinamide kinase (EC 2.7.1.156). Genes: AYR66_10345 (A0A254TB21)
  adenosylcob(III)inamide phosphate + GTP + H(+) = adenosylcob(III)inamide-GDP + diphosphate [RHEA:22712]
  adenosylcob(III)inamide + GTP = adenosylcob(III)inamide phosphate + GDP + H(+) [RHEA:15765]
  adenosylcob(III)inamide + ATP = adenosylcob(III)inamide phosphate + ADP + H(+) [RHEA:15769]
Step 7 of 7: adenosylcobinamide-GDP ribazoletransferase (EC 2.7.8.26). Genes: cobS (AYR66_10375, A0A254TCF3)
  alpha-ribazole 5'-phosphate + adenosylcob(III)inamide-GDP = adenosylcob(III)alamin 5'-phosphate + GMP + H(+) [RHEA:23560]
  alpha-ribazole + adenosylcob(III)inamide-GDP = adenosylcob(III)alamin + GMP + H(+) [RHEA:16049]

Not placed at a step:
Member: threonine-phosphate decarboxylase (EC 4.1.1.81). Genes: AYR66_10335 (A0A254TB13)
  O-phospho-L-threonine + H(+) = (R)-1-aminopropan-2-yl phosphate + CO2 [RHEA:11492]
Other members. Genes: cobD (AYR66_10340, A0A254TB08), cobQ (AYR66_10320, A0A254TB10), cobD (AYR66_26840, A0A254TIX9)

Pathway: adenosylcobalamin biosynthesis (cofactor biosynthesis) in Noviherbaspirillum denitrificans.
